# Porphyrin metabolism - Cucurbita moschata (crookneck pumpkin)
KEGG pathway cmos00860
Organism: Cucurbita moschata (crookneck pumpkin) (Eukaryotes > Plants > Eudicots > Cucumber family)
Projected from a reference pathway through KEGG orthologs, so not all of it need apply to this organism.
Class: Metabolism > Metabolism of cofactors and vitamins

[Heme biosynthesis, plants and bacteria, glutamate => heme (module M00121, complete in this genome)]
(1) L-Glutamate => L-Glutamyl-tRNA(Glu). tRNA(Glu) + L-Glutamate + ATP <=> L-Glutamyl-tRNA(Glu) + Diphosphate + AMP (R05578, EC 6.1.1.17). Catalysed by glutamyl-tRNA synthetase: 111435196, 111455317, 111461971.
(2) L-Glutamyl-tRNA(Glu) => (S)-4-Amino-5-oxopentanoate. Reaction R04109. No gene is listed for this step.
(3) (S)-4-Amino-5-oxopentanoate => 5-Aminolevulinate. 5-Aminolevulinate <=> (S)-4-Amino-5-oxopentanoate (R02272, EC 5.4.3.8). Catalysed by glutamate-1-semialdehyde 2,1-aminomutase: 111434600, 111455206.
(4) 5-Aminolevulinate => Porphobilinogen. 2 5-Aminolevulinate <=> Porphobilinogen + 2 H2O (R00036, EC 4.2.1.24). Catalysed by porphobilinogen synthase: 111457708.
(5) Porphobilinogen => Hydroxymethylbilane. Reaction R00084. No gene is listed for this step.
(6) Hydroxymethylbilane => Uroporphyrinogen III. Reaction R03165. No gene is listed for this step.
(7) Uroporphyrinogen III => Coproporphyrinogen III. Uroporphyrinogen III <=> Coproporphyrinogen III + 4 CO2 (R03197, EC 4.1.1.37). Catalysed by uroporphyrinogen decarboxylase: 111437623.
(8) Coproporphyrinogen III => Protoporphyrinogen IX. Coproporphyrinogen III + Oxygen <=> Protoporphyrinogen IX + 2 CO2 + 2 H2O (R03220, EC 1.3.3.3). Catalysed by coproporphyrinogen III oxidase: 111437564.
(9) Protoporphyrinogen IX => Protoporphyrin. Reaction R03222 or R09489 or R12605. No gene is listed for this step.
(10) Protoporphyrin => Heme. Reaction R00310. No gene is listed for this step.

[Further reactions]
- Uroporphyrinogen III => Precorrin 2. 2 S-Adenosyl-L-methionine + Uroporphyrinogen III <=> 2 S-Adenosyl-L-homocysteine + Precorrin 2 (R03194, EC 2.1.1.107). Catalysed by uroporphyrin-III C-methyltransferase: 111456604.
- Sirohydrochlorin => Siroheme. Siroheme + 2 H+ <=> Fe2+ + Sirohydrochlorin (R02864, EC 4.99.1.4). Catalysed by sirohydrochlorin ferrochelatase: 111445470.
- Uroporphyrinogen I => Coproporphyrinogen I. Uroporphyrinogen I <=> Coproporphyrinogen I + 4 CO2 (R04972, EC 4.1.1.37). Catalysed by uroporphyrinogen decarboxylase: 111437623.
- Protoporphyrin => Magnesium protoporphyrin. ATP + Protoporphyrin + Magnesium cation + H2O <=> ADP + Orthophosphate + Magnesium protoporphyrin + 2 H+ (R03877, EC 6.6.1.1). Catalysed by magnesium chelatase subunit H: 111435557; magnesium chelatase subunit D: 111448694.
- Magnesium protoporphyrin => Magnesium protoporphyrin monomethyl ester. S-Adenosyl-L-methionine + Magnesium protoporphyrin <=> S-Adenosyl-L-homocysteine + Magnesium protoporphyrin monomethyl ester (R04237, EC 2.1.1.11). Catalysed by magnesium-protoporphyrin O-methyltransferase: 111430090.
- Chlorophyllide => Chlorophyll a. Chlorophyllide + Phytyl diphosphate <=> Chlorophyll a + Diphosphate (R06284, EC 2.5.1.62). Catalysed by chlorophyll/bacteriochlorophyll a synthase: 111438198.
- Chlorophyll a => Chlorophyllide. Chlorophyll a + H2O <=> Chlorophyllide + Phytol (R05618, EC 3.1.1.14). Catalysed by chlorophyllase: 111459924.
- Pheophorbide a => Red chlorophyll catabolite. Pheophorbide a + 2 Reduced ferredoxin + 2 H+ + Oxygen <=> Red chlorophyll catabolite + 2 Oxidized ferredoxin (R08921, EC 1.14.15.17). Catalysed by pheophorbide a oxygenase: 111464914.
- Bacteriochlorophyllide b => Geranylgeranyl bacteriochlorophyllide b. Bacteriochlorophyllide b + Geranylgeranyl diphosphate <=> Geranylgeranyl bacteriochlorophyllide b + Diphosphate (R11517, EC 2.5.1.133). Catalysed by chlorophyll/bacteriochlorophyll a synthase: 111438198.
- Bacteriochlorophyllide a => Geranylgeranyl bacteriochlorophyllide a. Geranylgeranyl diphosphate + Bacteriochlorophyllide a <=> Geranylgeranyl bacteriochlorophyllide a + Diphosphate (R11514, EC 2.5.1.133). Catalysed by chlorophyll/bacteriochlorophyll a synthase: 111438198.
- Chlorophyllide b => Chlorophyll b. Chlorophyllide b + Phytyl diphosphate <=> Chlorophyll b + Diphosphate (R09067, EC 2.5.1.62). Catalysed by chlorophyll/bacteriochlorophyll a synthase: 111438198.
- Chlorophyll b => Chlorophyllide b. Chlorophyll b + H2O <=> Chlorophyllide b + Phytol (R09068, EC 3.1.1.14). Catalysed by chlorophyllase: 111459924.
- 7(1)-Hydroxychlorophyll a => Chlorophyll a. 7(1)-Hydroxychlorophyll a + 2 Reduced ferredoxin + 2 H+ <=> Chlorophyll a + 2 Oxidized ferredoxin + H2O (R09071, EC 1.17.7.2). Catalysed by 7-hydroxymethyl chlorophyll a reductase: 111432016.
- Divinyl chlorophyllide a => Chlorophyllide. Divinyl chlorophyllide a + NADPH + H+ <=> Chlorophyllide + NADP+ (R06272, EC 1.3.1.75). Catalysed by divinyl chlorophyllide a 8-vinyl-reductase: 111458024.
- Divinylprotochlorophyllide => Protochlorophyllide. Divinylprotochlorophyllide + NADPH + H+ <=> Protochlorophyllide + NADP+ (R06896, EC 1.3.1.75). Catalysed by divinyl chlorophyllide a 8-vinyl-reductase: 111458024.
- Fe2+ => Fe3+. Oxygen + 4 Fe2+ + 4 H+ <=> 4 Fe3+ + 2 H2O (R00078, EC 1.16.3.1). Catalysed by ferritin heavy chain: 111447093, 111458521; frataxin: 111451278.
- Biliverdin => (3Z)-Phytochromobilin. (3Z)-Phytochromobilin + 2 Oxidized ferredoxin <=> Biliverdin + 2 Reduced ferredoxin (R03678, EC 1.3.7.4). Catalysed by phytochromobilin:ferredoxin oxidoreductase: 111461368.
- Heme => Heme O. Heme + H2O + trans,trans-Farnesyl diphosphate <=> Heme O + Diphosphate (R07411, EC 2.5.1.141). Catalysed by heme o synthase: 111432196, 111443989.
- Heme O => Heme A. Heme O + H2O + 2 Acceptor <=> Heme A + 2 Reduced acceptor (R07412, EC 1.17.99.9). Catalysed by heme a synthase: 111437599.

[Modules complete in this genome]
- Heme biosynthesis, plants and bacteria, glutamate => heme (M00121)
